# Phenylalanine, tyrosine and tryptophan biosynthesis - Virgibacillus natechei
KEGG pathway vnt00400
Organism: Virgibacillus natechei (Prokaryotes > Bacteria > Bacilli > Virgibacillus)
Derived from the reference map by orthology, which does not show that the pathway is active here.
Only part of this genome's gene assignments is listed here.
Class: Metabolism > Amino acid metabolism

Shikimate pathway, phosphoenolpyruvate + erythrose-4P => chorismate (module M00022, complete in this genome):
1. Phosphoenolpyruvate + D-Erythrose 4-phosphate => 2-Dehydro-3-deoxy-D-arabino-heptonate 7-phosphate. Reaction R01826.
2. 2-Dehydro-3-deoxy-D-arabino-heptonate 7-phosphate => 3-Dehydroquinate. 2-Dehydro-3-deoxy-D-arabino-heptonate 7-phosphate <=> 3-Dehydroquinate + Orthophosphate (R03083, EC 4.2.3.4). Catalysed by 3-dehydroquinate synthase: aroB (OLD84_10180).
3. 3-Dehydroquinate <=> 3-Dehydroshikimate. 3-Dehydroquinate <=> 3-Dehydroshikimate + H2O (R03084, EC 4.2.1.10). Catalysed by 3-dehydroquinate dehydratase I: aroD (OLD84_18235).
4. 3-Dehydroshikimate <=> Shikimate. Shikimate + NADP+ <=> 3-Dehydroshikimate + NADPH + H+ (R02413, EC 1.1.1.25). Catalysed by shikimate dehydrogenase: aroE (OLD84_11240).
5. Shikimate => Shikimate 3-phosphate. Reaction R02412.
6. Shikimate 3-phosphate <=> 5-O-(1-Carboxyvinyl)-3-phosphoshikimate. Phosphoenolpyruvate + Shikimate 3-phosphate <=> Orthophosphate + 5-O-(1-Carboxyvinyl)-3-phosphoshikimate (R03460, EC 2.5.1.19). Catalysed by 3-phosphoshikimate 1-carboxyvinyltransferase: aroA (OLD84_10165).
7. 5-O-(1-Carboxyvinyl)-3-phosphoshikimate => Chorismate. 5-O-(1-Carboxyvinyl)-3-phosphoshikimate <=> Chorismate + Orthophosphate (R01714, EC 4.2.3.5). Catalysed by chorismate synthase: aroC (OLD84_10185).

Tryptophan biosynthesis, chorismate => tryptophan (module M00023, complete in this genome):
1. Chorismate => Anthranilate. Chorismate + Ammonia <=> Anthranilate + Pyruvate + H2O (R00985, EC 4.1.3.27). Catalysed by anthranilate synthase component I: trpE (OLD84_03335). Alternatively: Chorismate + L-Glutamine <=> Anthranilate + Pyruvate + L-Glutamate (R00986, EC 4.1.3.27). Catalysed by anthranilate synthase component I: trpE.
2. Anthranilate <=> N-(5-Phospho-D-ribosyl)anthranilate. N-(5-Phospho-D-ribosyl)anthranilate + Diphosphate <=> Anthranilate + 5-Phospho-alpha-D-ribose 1-diphosphate (R01073, EC 2.4.2.18). Catalysed by anthranilate phosphoribosyltransferase: trpD (OLD84_03325).
3. N-(5-Phospho-D-ribosyl)anthranilate <=> 1-(2-Carboxyphenylamino)-1-deoxy-D-ribulose 5-phosphate. Reaction R03509.
4. 1-(2-Carboxyphenylamino)-1-deoxy-D-ribulose 5-phosphate <=> Indoleglycerol phosphate. 1-(2-Carboxyphenylamino)-1-deoxy-D-ribulose 5-phosphate <=> Indoleglycerol phosphate + CO2 + H2O (R03508, EC 4.1.1.48). Catalysed by indole-3-glycerol phosphate synthase: trpC (OLD84_03320).
5. Indoleglycerol phosphate <=> L-Tryptophan. L-Serine + Indoleglycerol phosphate <=> L-Tryptophan + D-Glyceraldehyde 3-phosphate + H2O (R02722, EC 4.2.1.20). Catalysed by tryptophan synthase alpha chain: trpA (OLD84_03305); tryptophan synthase beta chain: trpB (OLD84_03310).

Further reactions:
- Prephenate => Phenylpyruvate. Prephenate <=> Phenylpyruvate + H2O + CO2 (R01373, EC 4.2.1.51). Catalysed by prephenate dehydratase: pheA (OLD84_11525).
- Phenylpyruvate <=> L-Phenylalanine. L-Phenylalanine + 2-Oxoglutarate <=> Phenylpyruvate + L-Glutamate (R00694, EC 2.6.1.1, 2.6.1.9). Catalysed by aspartate aminotransferase: OLD84_10060; histidinol-phosphate aminotransferase: hisC (OLD84_03570), hisC (OLD84_10175).
- 3-(4-Hydroxyphenyl)pyruvate <=> L-Tyrosine. L-Tyrosine + 2-Oxoglutarate <=> 3-(4-Hydroxyphenyl)pyruvate + L-Glutamate (R00734, EC 2.6.1.1, 2.6.1.9). Catalysed by aspartate aminotransferase: OLD84_10060; histidinol-phosphate aminotransferase: hisC.
- L-Arogenate => L-Phenylalanine. L-Arogenate <=> L-Phenylalanine + H2O + CO2 (R00691, EC 4.2.1.51). Catalysed by prephenate dehydratase: pheA.
- Indoleglycerol phosphate <=> Indole. Indoleglycerol phosphate <=> Indole + D-Glyceraldehyde 3-phosphate (R02340, EC 4.2.1.20). Catalysed by tryptophan synthase alpha chain: trpA; tryptophan synthase beta chain: trpB.
- Indole => L-Tryptophan. L-Serine + Indole <=> L-Tryptophan + H2O (R00674, EC 4.2.1.20). Catalysed by tryptophan synthase alpha chain: trpA; tryptophan synthase beta chain: trpB.

Modules complete in this genome:
- Shikimate pathway, phosphoenolpyruvate + erythrose-4P => chorismate (M00022)
- Tryptophan biosynthesis, chorismate => tryptophan (M00023)
